Phosphatidylethanolamine biosynthesis in Trichomonas vaginalis G3

Class: Phospholipid metabolism. Proteins placed by automatic annotation (unreviewed entries).

Other members. Genes: TVAG_327610 (A2FRN2)
